Fatty acid biosynthesis (unsaturated) in Delphinapterus leucas
Subsystem of 9749 (GEMsforTrophicLevels), a genome-scale metabolic model of Delphinapterus leucas. It holds 32 reactions and 15 genes.

1. HMR_2305, EC 2.3.1.199
   H+ + malonyl-CoA + oleoyl-CoA -> 3-oxo-11-cis-eicosenoyl-CoA + CO2 + CoA  (cytosol)
   Genes: ELOVL4 or ELOVL2 or ELOVL5 or ELOVL7 or ELOVL3 or ELOVL6 or ELOVL1
   Evidence: PMID 10970790

2. HMR_2307, EC 1.1.1.330
   3-oxo-11-cis-eicosenoyl-CoA + H+ + NADPH -> 3(S)-hydroxy-11-cis-eicosenoyl-CoA + NADP+  (cytosol)
   Genes: HSD17B12
   Evidence: PMID 10970790

3. HMR_2309, EC 4.2.1.134
   3(S)-hydroxy-11-cis-eicosenoyl-CoA -> H2O + trans,cis-2,11-eicosadienoyl-CoA  (cytosol)
   Genes: HACD1 or HACD3 or HACD2 or LOC111169824 or HACD4
   Evidence: PMID 10970790

4. HMR_2311, EC 1.3.1.93
   H+ + NADPH + trans,cis-2,11-eicosadienoyl-CoA -> (11Z)-eicosenoyl-CoA + NADP+  (cytosol)
   Genes: TECRL or TECR
   Evidence: PMID 10970790

5. HMR_2315, EC 2.3.1.199
   (11Z)-eicosenoyl-CoA + H+ + malonyl-CoA -> 3-oxo-13cis-docosenoyl-CoA + CO2 + CoA  (cytosol)
   Genes: ELOVL4 or ELOVL2 or ELOVL5 or ELOVL7 or ELOVL3 or ELOVL6 or ELOVL1
   Evidence: PMID 10970790

6. HMR_2317, EC 1.1.1.330
   3-oxo-13cis-docosenoyl-CoA + H+ + NADPH -> 3(S)-hydroxy-13-cis-docosenoyl-CoA + NADP+  (cytosol)
   Genes: HSD17B12
   Evidence: PMID 10970790

7. HMR_2319, EC 4.2.1.134
   3(S)-hydroxy-13-cis-docosenoyl-CoA -> H2O + trans,cis-2,13-docosadienoyl-CoA  (cytosol)
   Genes: HACD1 or HACD3 or HACD2 or LOC111169824 or HACD4
   Evidence: PMID 10970790

8. HMR_2321, EC 1.3.1.93
   H+ + NADPH + trans,cis-2,13-docosadienoyl-CoA -> (13Z)-docosenoyl-CoA + NADP+  (cytosol)
   Genes: TECRL or TECR
   Evidence: PMID 10970790

9. HMR_2324, EC 2.3.1.199
   (13Z)-docosenoyl-CoA + H+ + malonyl-CoA -> 3-oxo-cis-15-tetracosaenoyl-CoA + CO2 + CoA  (cytosol)
   Genes: ELOVL4 or ELOVL2 or ELOVL5 or ELOVL7 or ELOVL3 or ELOVL6 or ELOVL1
   Evidence: PMID 10970790

10. HMR_2326, EC 1.1.1.330
   3-oxo-cis-15-tetracosaenoyl-CoA + H+ + NADPH -> 3(S)-hydroxy-cis-15-tetracosaenoyl-CoA + NADP+  (cytosol)
   Genes: HSD17B12
   Evidence: PMID 10970790

11. HMR_2328, EC 4.2.1.134
   3(S)-hydroxy-cis-15-tetracosaenoyl-CoA -> H2O + trans,cis-2,15-tetracosadienoyl-CoA  (cytosol)
   Genes: HACD1 or HACD3 or HACD2 or LOC111169824 or HACD4
   Evidence: PMID 10970790

12. HMR_2330, EC 1.3.1.93
   H+ + NADPH + trans,cis-2,15-tetracosadienoyl-CoA -> (15Z)-tetracosenoyl-CoA + NADP+  (cytosol)
   Genes: TECRL or TECR
   Evidence: PMID 10970790

13. Very-Long-Chain 3-Oxoacyl Coenzyme A Synthase (HMR_2332), EC 2.3.1.199
   (15Z)-tetracosenoyl-CoA + H+ + malonyl-CoA -> 3-oxo-hexacosenoyl-CoA + CO2 + CoA  (cytosol)
   Genes: ELOVL4 or ELOVL2 or ELOVL5 or ELOVL7 or ELOVL3 or ELOVL6 or ELOVL1
   Evidence: PMID 10970790

14. Very-Long-Chain 3-Oxoacyl Coenzyme A Reductase (HMR_2334), EC 1.1.1.330
   3-oxo-hexacosenoyl-CoA + H+ + NADPH -> 3(S)-hydroxy-hexacosenoyl-CoA + NADP+  (cytosol)
   Genes: HSD17B12
   Evidence: PMID 10970790

15. Very-Long-Chain (3R)-3-Hydroxyacyl Coenzyme A Dehydratase (HMR_2336), EC 4.2.1.134
   3(S)-hydroxy-hexacosenoyl-CoA -> H2O + trans,cis-2,17-hexacosadienoyl-CoA  (cytosol)
   Genes: HACD1 or HACD3 or HACD2 or LOC111169824 or HACD4
   Evidence: PMID 10970790

16. Very-Long-Chain Enoyl Coenzyme A Reductase (HMR_2338), EC 1.3.1.93
   H+ + NADPH + trans,cis-2,17-hexacosadienoyl-CoA -> hexacosenoyl-CoA + NADP+  (cytosol)
   Genes: TECRL or TECR
   Evidence: PMID 10970790

17. Very-Long-Chain 3-Oxoacyl Coenzyme A Synthase (HMR_2342), EC 2.3.1.199
   cis-vaccenoyl-CoA + H+ + malonyl-CoA -> 3-oxo-13-cis-eicosenoyl-CoA + CO2 + CoA  (cytosol)
   Genes: ELOVL4 or ELOVL2 or ELOVL5 or ELOVL7 or ELOVL3 or ELOVL6 or ELOVL1
   Evidence: PMID 10970790

18. Very-Long-Chain 3-Oxoacyl Coenzyme A Reductase (HMR_2343), EC 1.1.1.330
   3-oxo-13-cis-eicosenoyl-CoA + H+ + NADPH -> 3(S)-hydroxy-13-cis-eicosenoyl-CoA + NADP+  (cytosol)
   Genes: HSD17B12
   Evidence: PMID 10970790

19. Very-Long-Chain (3R)-3-Hydroxyacyl Coenzyme A Dehydratase (HMR_2344), EC 4.2.1.134
   3(S)-hydroxy-13-cis-eicosenoyl-CoA -> H2O + trans,cis-2,13-eicosadienoyl-CoA  (cytosol)
   Genes: HACD1 or HACD3 or HACD2 or LOC111169824 or HACD4
   Evidence: PMID 10970790

20. Very-Long-Chain Enoyl Coenzyme A Reductase (HMR_2345), EC 1.3.1.93
   H+ + NADPH + trans,cis-2,13-eicosadienoyl-CoA -> (13Z)-eicosenoyl-CoA + NADP+  (cytosol)
   Genes: TECRL or TECR
   Evidence: PMID 10970790

21. Very-Long-Chain 3-Oxoacyl Coenzyme A Synthase (HMR_2347), EC 2.3.1.199
   (7Z)-octadecenoyl-CoA + H+ + malonyl-CoA -> 3-oxo-9-cis-eicosenoyl-CoA + CO2 + CoA  (cytosol)
   Genes: ELOVL4 or ELOVL2 or ELOVL5 or ELOVL7 or ELOVL3 or ELOVL6 or ELOVL1
   Evidence: PMID 10970790

22. Very-Long-Chain 3-Oxoacyl Coenzyme A Reductase (HMR_2348), EC 1.1.1.330
   3-oxo-9-cis-eicosenoyl-CoA + H+ + NADPH -> 3(S)-hydroxy-9-cis-eicosenoyl-CoA + NADP+  (cytosol)
   Genes: HSD17B12
   Evidence: PMID 10970790

23. Very-Long-Chain (3R)-3-Hydroxyacyl Coenzyme A Dehydratase (HMR_2349), EC 4.2.1.134
   3(S)-hydroxy-9-cis-eicosenoyl-CoA -> H2O + trans,cis-2,9-eicosadienoyl-CoA  (cytosol)
   Genes: HACD1 or HACD3 or HACD2 or LOC111169824 or HACD4
   Evidence: PMID 10970790

24. Very-Long-Chain Enoyl Coenzyme A Reductase (HMR_2350), EC 1.3.1.93
   H+ + NADPH + trans,cis-2,9-eicosadienoyl-CoA -> 9-eicosenoyl-CoA + NADP+  (cytosol)
   Genes: TECRL or TECR
   Evidence: PMID 10970790

25. Very-Long-Chain 3-Oxoacyl Coenzyme A Synthase (HMR_2353), EC 2.3.1.199
   9-eicosenoyl-CoA + H+ + malonyl-CoA -> 3-oxo-11cis-docosenoyl-CoA + CO2 + CoA  (cytosol)
   Genes: ELOVL4 or ELOVL2 or ELOVL5 or ELOVL7 or ELOVL3 or ELOVL6 or ELOVL1
   Evidence: PMID 10970790

26. Very-Long-Chain 3-Oxoacyl Coenzyme A Reductase (HMR_2354), EC 1.1.1.330
   3-oxo-11cis-docosenoyl-CoA + H+ + NADPH -> 3(S)-hydroxy-11-cis-docosenoyl-CoA + NADP+  (cytosol)
   Genes: HSD17B12
   Evidence: PMID 10970790

27. Very-Long-Chain (3R)-3-Hydroxyacyl Coenzyme A Dehydratase (HMR_2355), EC 4.2.1.134
   3(S)-hydroxy-11-cis-docosenoyl-CoA -> H2O + trans,cis-2,11-docosadienoyl-CoA  (cytosol)
   Genes: HACD1 or HACD3 or HACD2 or LOC111169824 or HACD4
   Evidence: PMID 10970790

28. Very-Long-Chain Enoyl Coenzyme A Reductase (HMR_2356), EC 1.3.1.93
   H+ + NADPH + trans,cis-2,11-docosadienoyl-CoA -> (11Z)-docosenoyl-CoA + NADP+  (cytosol)
   Genes: TECRL or TECR
   Evidence: PMID 10970790

29. Very-Long-Chain 3-Oxoacyl Coenzyme A Synthase (HMR_2361), EC 2.3.1.199
   (6Z,9Z)-octadecadienoyl-CoA + H+ + malonyl-CoA -> 3-oxo-eicosadienoyl-CoA + CO2 + CoA  (cytosol)
   Genes: ELOVL4 or ELOVL2 or ELOVL5 or ELOVL7 or ELOVL3 or ELOVL6 or ELOVL1
   Evidence: PMID 10970790

30. Very-Long-Chain 3-Oxoacyl Coenzyme A Reductase (HMR_2362), EC 1.1.1.330
   3-oxo-eicosadienoyl-CoA + H+ + NADPH -> 3(S)-hydroxy-3-oxo-eicosadienoyl-CoA + NADP+  (cytosol)
   Genes: HSD17B12
   Evidence: PMID 10970790

31. Very-Long-Chain (3R)-3-Hydroxyacyl Coenzyme A Dehydratase (HMR_2363), EC 4.2.1.134
   3(S)-hydroxy-3-oxo-eicosadienoyl-CoA -> H2O + trans,cis-2,8,11-eicosatrienoyl-CoA  (cytosol)
   Genes: HACD1 or HACD3 or HACD2 or LOC111169824 or HACD4
   Evidence: PMID 10970790

32. Very-Long-Chain Enoyl Coenzyme A Reductase (HMR_2364), EC 1.3.1.93
   H+ + NADPH + trans,cis-2,8,11-eicosatrienoyl-CoA -> (8Z,11Z)-eicosadienoyl-CoA + NADP+  (cytosol)
   Genes: TECRL or TECR
   Evidence: PMID 10970790